Organism: Paractinoplanes atraurantiacus. Proteins placed by automatic annotation (unreviewed entries).

Sub-pathway: 1-deoxy-D-xylulose 5-phosphate from D-glyceraldehyde 3-phosphate and pyruvate
Step 1 of 1: 1-deoxy-D-xylulose-5-phosphate synthase (EC 2.2.1.7). Genes: dxs (SAMN05421748_11016, A0A285INB0)
  D-glyceraldehyde 3-phosphate + pyruvate + H(+) = 1-deoxy-D-xylulose 5-phosphate + CO2 [RHEA:12605]

Pathway: 1-deoxy-D-xylulose 5-phosphate biosynthesis (metabolic intermediate biosynthesis) in Paractinoplanes atraurantiacus.
